EMBL GEMs Corynebacterium epidermidicanis DSM 45586: Redox Metabolism
Organism: Corynebacterium epidermidicanis DSM 45586
6 reactions and 6 genes.
The model file names no subsystems; reactions are grouped by the subsystem or pathway that their identifiers have in BiGG, VMH, KEGG or MetaCyc, so a group may be only a fragment of its pathway.

- Formaldehyde + H2O + NAD+ → Formate + 2 H+ + NADH in the cytosol. Aldehyde dehydrogenase  formaldehyde  NAD (EC 1.2.1.46), encoded by WP_047240044.1 or WP_047240603.1 or WP_047240683.1.
- Mycothiol (reduced) + Bimane → 2 H+ + Bimane conjugated mycothiol (mtb) in the cytosol. BMNMSHS, no gene assigned.
- ATP + L-Cysteine + 1D-myo-inositol 2-deoxy-D-glucopyranoside → AMP + 2 H+ + Diphosphate + Cys-1D-myo-inositol 2-deoxy-D-glucopyranoside in the cytosol. Cys-1D-myo-inositol 2-deoxy-D-glucopyranoside synthase, encoded by WP_047240229.1.
- Formyl-CoA + H2O → CoA + Formate + H+ in the cytosol. Formyl coa hydrolase (EC 3.1.2.10), encoded by WP_047240341.1.
- NADP+ + 2 Mycothiol (reduced) ⇌ H+ + NADPH + Mycothiol (oxidized - dimer) in the cytosol. MYCTR, encoded by WP_047240437.1.
- Oxidized glutathione + 2 Mycothiol (reduced) ⇌ 2 Reduced glutathione + Mycothiol (oxidized - dimer) in the cytosol. MYCTR2, encoded by WP_047240437.1.